Cell wall organisation > hemicellulose > xyloglucan
Aegilops tauschii, MapMan bin assignment (PLAZA 5.0)

Identifier: 21.2.1
Parent bin: Cell wall organisation > hemicellulose
Child terms with annotated genes: Cell wall organisation > hemicellulose > xyloglucan > biosynthesis (36); Cell wall organisation > hemicellulose > xyloglucan > modification and degradation (9)

Cell wall organisation > hemicellulose > xyloglucan > biosynthesis (36):
AET0Gv20055900, AET0Gv20073300, AET1Gv20008200, AET1Gv20008300, AET1Gv20072500, AET1Gv20741800, AET1Gv20801300, AET1Gv20987800, AET2Gv20886900, AET2Gv20887000, AET2Gv21273700, AET2Gv21274200, AET3Gv20002600, AET3Gv20712000, AET4Gv20304200, AET4Gv20485400, AET4Gv20485700, AET4Gv20492900, AET4Gv20740200, AET5Gv20350200, AET5Gv20569100, AET5Gv20934900, AET6Gv20497100, AET6Gv20787700, AET6Gv20788300,
AET6Gv20788700, AET6Gv20789000, AET6Gv20789500, AET6Gv20789600, AET7Gv20317300, AET7Gv20444400, AET7Gv20444500, AET7Gv20444800, AET7Gv20444900, AET7Gv20445000, AET7Gv20445800

Cell wall organisation > hemicellulose > xyloglucan > modification and degradation (9):
AET1Gv20517300, AET2Gv20390300, AET3Gv20075100, AET4Gv20631000, AET4Gv20816400, AET4Gv20863600, AET5Gv20484300, AET7Gv20491200, AET7Gv20953000
